Amino sugar and nucleotide sugar metabolism - Leishmania panamensis
KEGG pathway lpan00520
Organism: Leishmania panamensis (Eukaryotes > Protists > Euglenozoa > Kinetoplasts)
Projected from a reference pathway through KEGG orthologs, so not all of it need apply to this organism.
Only part of this genome's gene assignments is listed here.
Class: Metabolism > Glycan biosynthesis and metabolism

GDP-Man biosynthesis, Man => GDP-Man (module M01015, complete in this genome):
1. D-Mannose => D-Mannose 6-phosphate. ATP + D-Mannose <=> ADP + D-Mannose 6-phosphate (R01326, EC 2.7.1.1). Catalysed by hexokinase: LPMP_210280.
2. D-Mannose 6-phosphate <=> D-Mannose 1-phosphate (R01818, EC 5.4.2.8). Catalysed by phosphomannomutase: PMM (LPMP_352040).
3. D-Mannose 1-phosphate <=> GDP-mannose. GTP + D-Mannose 1-phosphate <=> Diphosphate + GDP-mannose (R00885, EC 2.7.7.13). Catalysed by mannose-1-phosphate guanylyltransferase: GDPMP (LPMP_230120).

UDP-Glc biosynthesis, Glc => UDP-Glc (module M00549, complete in this genome):
1. alpha-D-Glucose => alpha-D-Glucose 6-phosphate. ATP + alpha-D-Glucose <=> ADP + alpha-D-Glucose 6-phosphate (R01786, EC 2.7.1.1). Catalysed by hexokinase: LPMP_210280.
2. alpha-D-Glucose 6-phosphate <=> D-Glucose 1-phosphate. Reaction R00959.
3. D-Glucose 1-phosphate <=> UDP-glucose. UTP + D-Glucose 1-phosphate <=> Diphosphate + UDP-glucose (R00289, EC 2.7.7.64). Catalysed by UDP-sugar pyrophosphorylase: USP (LPMP_171130).

GDP-L-Fuc biosynthesis, L-Fuc => GDP-L-Fuc (module M01001, complete in this genome):
1. L-Fucose => L-Fucose 1-phosphate. ATP + L-Fucose <=> ADP + L-Fucose 1-phosphate (R03161, EC 2.7.1.52). Catalysed by arabinokinase / fucokinase / arabinose-1-phosphate guanylyltransferase / fucose-1-phosphate guanylyltransferase: LPMP_160480.
2. L-Fucose 1-phosphate <=> GDP-L-fucose. GTP + L-Fucose 1-phosphate <=> Diphosphate + GDP-L-fucose (R01951, EC 2.7.7.30). Catalysed by arabinokinase / fucokinase / arabinose-1-phosphate guanylyltransferase / fucose-1-phosphate guanylyltransferase: LPMP_160480.

Further reactions:
- D-Fructose 6-phosphate => D-Glucosamine 6-phosphate. L-Glutamine + D-Fructose 6-phosphate <=> L-Glutamate + D-Glucosamine 6-phosphate (R00768, EC 2.6.1.16). Catalysed by glutamine---fructose-6-phosphate transaminase (isomerizing): LPMP_060920.
- D-Fructose 6-phosphate <=> D-Mannose 6-phosphate. D-Mannose 6-phosphate <=> D-Fructose 6-phosphate (R00772, EC 5.3.1.8). Catalysed by mannose-6-phosphate isomerase: PMI (LPMP_321670).
- alpha-D-Galactose => alpha-D-Galactose 1-phosphate. ATP + alpha-D-Galactose <=> ADP + alpha-D-Galactose 1-phosphate (R01092, EC 2.7.1.6). Catalysed by galactokinase: LPMP_342580.
- beta-L-Arabinose 1-phosphate <=> UDP-L-arabinose. UTP + beta-L-Arabinose 1-phosphate <=> Diphosphate + UDP-L-arabinose (R03077, EC 2.7.7.64). Catalysed by UDP-sugar pyrophosphorylase: USP.
- UDP-alpha-D-galactose <=> UDP-alpha-D-galactofuranose (R00505, EC 5.4.99.9). Catalysed by UDP-galactopyranose mutase: GLF (LPMP_180190).
- D-Glucuronate 1-phosphate <=> UDP-glucuronate. UTP + D-Glucuronate 1-phosphate <=> Diphosphate + UDP-glucuronate (R01381, EC 2.7.7.64). Catalysed by UDP-sugar pyrophosphorylase: USP.
- D-Glucosamine => D-Glucosamine 6-phosphate. ATP + D-Glucosamine <=> ADP + D-Glucosamine 6-phosphate (R01961, EC 2.7.1.1). Catalysed by hexokinase: LPMP_210280.
- alpha-D-Glucose 6-phosphate <=> beta-D-Fructose 6-phosphate (R02740, EC 5.3.1.9). Catalysed by glucose-6-phosphate isomerase: PGI (LPMP_120540).
- alpha-D-Glucose 6-phosphate <=> D-Fructose 6-phosphate (R13199, EC 5.3.1.9). Catalysed by glucose-6-phosphate isomerase: PGI.
- alpha-D-Galactose 1-phosphate <=> UDP-alpha-D-galactose. UTP + alpha-D-Galactose 1-phosphate <=> Diphosphate + UDP-alpha-D-galactose (R00502, EC 2.7.7.64). Catalysed by UDP-sugar pyrophosphorylase: USP.
- D-Fructose => D-Fructose 6-phosphate. ATP + D-Fructose <=> ADP + D-Fructose 6-phosphate (R00760, EC 2.7.1.1). Catalysed by hexokinase: LPMP_210280.
- alpha-D-Xylose 1-phosphate <=> UDP-D-xylose. UTP + alpha-D-Xylose 1-phosphate <=> Diphosphate + UDP-D-xylose (R01471, EC 2.7.7.64). Catalysed by UDP-sugar pyrophosphorylase: USP.
- D-Arabinose => alpha-D-Arabinopyranose 1-phosphate. ATP + D-Arabinose <=> ADP + alpha-D-Arabinopyranose 1-phosphate (R12824, EC 2.7.1.-). Catalysed by arabinokinase / fucokinase / arabinose-1-phosphate guanylyltransferase / fucose-1-phosphate guanylyltransferase: LPMP_160480.
- alpha-D-Arabinopyranose 1-phosphate <=> GDP-D-arabinopyranose. GTP + alpha-D-Arabinopyranose 1-phosphate <=> Diphosphate + GDP-D-arabinopyranose (R12825, EC 2.7.7.-). Catalysed by arabinokinase / fucokinase / arabinose-1-phosphate guanylyltransferase / fucose-1-phosphate guanylyltransferase: LPMP_160480.

Modules complete in this genome:
- UDP-Glc biosynthesis, Glc => UDP-Glc (M00549)
- UDP-GlcNAc biosynthesis, eukaryotes, Fru-6P => UDP-GlcNAc (M00892)
- UDP-Galf biosynthesis, UDP-Glc => UDP-Galf (M01004)
- GDP-Man biosynthesis, Man => GDP-Man (M01015)
- GDP-L-Fuc biosynthesis, L-Fuc => GDP-L-Fuc (M01001)
- GDP-Man biosynthesis, Fru-6P => GDP-Man (M01000)
